Target: PWP1
Organism: Homo sapiens
Evidence: text mining, prediction, high-throughput screens or automatic expansion of pathway diagrams; not curated as such by hand
Identifier: Q13610
Protein name: Periodic tryptophan protein 1 homolog

Text-mined or predicted regulation:
1. MAPK9 (Mitogen-activated protein kinase 9) acts on PWP1 [NetworKIN; PMID 17570479]
2. Transcription factors without a cited paper, each regulates transcription of PWP1: BRF2 [ReMap, DoRothEA confidence D]; CTCF, E2F1, ETS1, FOXP1, HNF4A, MITF, TFAP2C [PAZAR, DoRothEA confidence D]; MYC [ENCODE-proximal, RegNetwork, TRED, DoRothEA confidence D]
3. Phosphorylation at Ser57 by MAPK9 [KEA; PMID 17570479]